Peptidoglycan biosynthesis in Aeromonas bestiarum
Subsystem of Aeromonas_bestiarum_S6_bc6__testmultiplegenomes_RAST_fbamodel_SEED_model (TheMEMOLab/SalmonMicrobialGenomeAtlas_SMGA), a genome-scale metabolic model of Aeromonas bestiarum. It holds 7 reactions and 5 genes.
The model file names no subsystems; reactions are grouped by the subsystem or pathway that their identifiers have in BiGG, VMH, KEGG or MetaCyc, so a group may be only a fragment of its pathway.

- ATP + Ala-Ala + UDP-N-acetylmuramoyl-L-alanyl-gamma-D-glutamyl-L-lysine => ADP + Phosphate + H+ + UDPMurAc(oyl-L-Ala-D-gamma-Glu-L-Lys-D-Ala-D-Ala) in the cytosol_0. UDP-N-acetylmuramoyl-L-alanyl-D-glutamyl-L-lysine:alanyl-D-alanine (EC 6.3.2.10), encoded by Aeromonas_bestiarum_S6_bc6__testmultiplegenomes.RAST.CDS.3173.
- Undecaprenylphosphate + UDPMurAc(oyl-L-Ala-D-gamma-Glu-L-Lys-D-Ala-D-Ala) <=> UMP + MurAc(oyl-L-Ala-D-gamma-Glu-L-Lys-D-Ala-D-Ala)-diphospho- undecaprenol in the cytosol_0. UDPMurAcoyl L Ala D gamma Glu L Lys D Ala D Ala undecaprenyl phosphate phospho N acetylmuramoyl pentapeptide transferase (EC 2.7.8.13), encoded by Aeromonas_bestiarum_S6_bc6__testmultiplegenomes.RAST.CDS.3172.
- Undecaprenylphosphate + UDP-N-acetylmuramoyl-L-alanyl-D-glutamyl-6-carboxy-L-lysyl-D-alanyl- D-alanine <=> UMP + Undecaprenyl-diphospho-N-acetylmuramoyl-L-alanyl-D-glutamyl-meso-2-6-diaminopimeloyl-D-alanyl-D-alanine in the cytosol_0. UDP N acetylmuramoyl L alanyl gamma D glutamyl meso 2 6 diaminopimeloyl D alanyl D alanine undecaprenyl phosphate phospho N acetylmuramoyl pentapeptide transferase (EC 2.7.8.13), encoded by Aeromonas_bestiarum_S6_bc6__testmultiplegenomes.RAST.CDS.3172.
- UDP-N-acetylglucosamine + Undecaprenyl-diphospho-N-acetylmuramoyl-L-alanyl-D-glutamyl-meso-2-6-diaminopimeloyl-D-alanyl-D-alanine <=> UDP + Undecaprenyl-diphospho-N-acetylmuramoyl--N-acetylglucosamine-L-ala-D-glu-meso-2-6-diaminopimeloyl-D-ala-D-ala in the cytosol_0. UDP N acetyl D glucosamine undecaprenyl diphospho N acetylmuramoyl L alanyl gamma D glutamyl meso 2 6 diaminopimeloyl D alanyl D alanine 4 beta N acetylglucosaminlytransferase (EC 2.4.1.227), encoded by Aeromonas_bestiarum_S6_bc6__testmultiplegenomes.RAST.CDS.3169.
- UDP-N-acetylglucosamine + MurAc(oyl-L-Ala-D-gamma-Glu-L-Lys-D-Ala-D-Ala)-diphospho- undecaprenol <=> UDP + Undecaprenyl-diphospho-N-acetylmuramoyl-(N-acetylglucosamine)-L-alanyl-gamma-D-glutamyl-L-lysyl-D-alanyl-D-alanine in the cytosol_0. UDP N acetyl D glucosamine N acetyl alpha D muramyloyl L Ala gamma D Glu L Lys D Ala D Ala diphosphoundecaprenol 4 beta N acetylglucosaminlytransferase (EC 2.4.1.227), encoded by Aeromonas_bestiarum_S6_bc6__testmultiplegenomes.RAST.CDS.3169.
- ATP + NH3 + Undecaprenyl-diphospho-N-acetylmuramoyl-(N-acetylglucosamine)-L-alanyl-gamma-D-glutamyl-L-lysyl-D-alanyl-D-alanine => ADP + Phosphate + H+ + Undecaprenyl-diphospho-N-acetylmuramoyl-(N-acetylglucosamine)-L-alanyl-D-isoglutaminyl-L-lysyl-D-alanyl-D-alanine in the cytosol_0. Undecaprenyl diphospho N acetylmuramoyl N acetylglucosamine L alanyl gamma D glutamyl L lysyl D alanyl D alanine ammonia ligase ADP forming (EC 6.3.5.-), encoded by Aeromonas_bestiarum_S6_bc6__testmultiplegenomes.RAST.CDS.3843.
- H2O + Bactoprenyl diphosphate => Phosphate + 2 H+ + Undecaprenylphosphate in the cytosol_0. Undecaprenyl-diphosphate phosphohydrolase (EC 3.6.1.27), encoded by Aeromonas_bestiarum_S6_bc6__testmultiplegenomes.RAST.CDS.3432.

Genes: Aeromonas_bestiarum_S6_bc6__testmultiplegenomes.RAST.CDS.3169, Aeromonas_bestiarum_S6_bc6__testmultiplegenomes.RAST.CDS.3172, Aeromonas_bestiarum_S6_bc6__testmultiplegenomes.RAST.CDS.3843, Aeromonas_bestiarum_S6_bc6__testmultiplegenomes.RAST.CDS.3173, Aeromonas_bestiarum_S6_bc6__testmultiplegenomes.RAST.CDS.3432